Valine, leucine, and isoleucine metabolism in Cellulomonas cellasea DSM 20118
Subsystem of EMBL GEMs Cellulomonas cellasea DSM 20118, a genome-scale metabolic model of Cellulomonas cellasea DSM 20118. It holds 15 reactions and 13 genes.
The model file names no subsystems; reactions are grouped by the subsystem or pathway that their identifiers have in BiGG, VMH, KEGG or MetaCyc, so a group may be only a fragment of its pathway.

- H+ + 2 Pyruvate => (S)-2-Acetolactate + CO2 in the cytosol. Acetolactate synthase (EC 2.2.1.6), encoded by WP_034627111.1 and WP_034627114.1.
- (R)-2,3-Dihydroxy-3-methylbutanoate + NADP+ <=> (S)-2-Acetolactate + H+ + NADPH in the cytosol. Ketol-acid reductoisomerase (2,3-dihydroxy-3-methylbutanoate) (EC 1.1.1.86), encoded by WP_034627103.1.
- (R)-2,3-Dihydroxy-3-methylbutanoate => 3-Methyl-2-oxobutanoate + H2O in the cytosol. Dihydroxy-acid dehydratase (2,3-dihydroxy-3-methylbutanoate) (EC 4.2.1.9), encoded by WP_034627166.1 or WP_034627191.1.
- 3-Methyl-2-oxobutanoate + Acetyl-CoA + H2O => 3-Carboxy-3-hydroxy-4-methylpentanoate + CoA + H+ in the cytosol. 2-isopropylmalate synthase (EC 2.3.3.13), encoded by WP_034627092.1 or WP_034631338.1.
- 2-Isopropylmaleate + H2O <=> 3-Carboxy-3-hydroxy-4-methylpentanoate in the cytosol. 2-isopropylmalate hydratase (EC 4.2.1.33), encoded by WP_034632129.1 and WP_034632131.1.
- 2-Oxoglutarate + L-Valine <=> 3-Methyl-2-oxobutanoate + L-Glutamate in the cytosol. Valine transaminase (EC 2.6.1.6), encoded by WP_034626567.1 or WP_034627096.1.
- 2-Oxoglutarate + L-Isoleucine <=> (S)-3-Methyl-2-oxopentanoate + L-Glutamate in the cytosol. Isoleucine transaminase (EC 2.6.1.42), encoded by WP_034626567.1 or WP_034627096.1.
- 2-Oxoglutarate + L-Leucine <=> 4-Methyl-2-oxopentanoate + L-Glutamate in the cytosol. Leucine transaminase (EC 2.6.1.67), encoded by WP_034626567.1 or WP_034627096.1.
- 3-Carboxy-2-hydroxy-4-methylpentanoate + NAD+ => 3-Carboxy-4-methyl-2-oxopentanoate + H+ + NADH in the cytosol. 3-isopropylmalate dehydrogenase (EC 1.1.1.85), encoded by WP_034627099.1.
- 3-Carboxy-4-methyl-2-oxopentanoate + H+ => 4-Methyl-2-oxopentanoate + CO2 in the cytosol. 2-Oxo-4-methyl-3-carboxypentanoate decarboxylation (EC 1.1.1.85), spontaneous (no gene).
- 3-Carboxy-2-hydroxy-4-methylpentanoate <=> 2-Isopropylmaleate + H2O in the cytosol. 3-isopropylmalate dehydratase (EC 4.2.1.33), encoded by WP_034632129.1 and WP_034632131.1.
- L-Threonine => 2-Oxobutanoate + Ammonium in the cytosol. L-threonine deaminase (EC 4.3.1.19), encoded by WP_052104271.1.
- 2-Oxobutanoate + H+ + Pyruvate => (S)-2-Aceto-2-hydroxybutanoate + CO2 in the cytosol. 2-aceto-2-hydroxybutanoate synthase (EC 2.2.1.6), no gene assigned.
- (S)-2-Aceto-2-hydroxybutanoate + H+ + NADPH <=> (R)-2,3-Dihydroxy-3-methylpentanoate + NADP+ in the cytosol. Ketol-acid reductoisomerase (2-Acetolactate) (EC 1.1.1.86), encoded by WP_034627103.1.
- (R)-2,3-Dihydroxy-3-methylpentanoate => (S)-3-Methyl-2-oxopentanoate + H2O in the cytosol. Dihydroxy-acid dehydratase (2,3-dihydroxy-3-methylpentanoate) (EC 4.2.1.9), encoded by WP_034627166.1.